Organism: Metapseudomonas resinovorans NBRC 106553. Proteins placed by automatic annotation (unreviewed entries).

Sub-pathway: 3-deoxy-D-manno-octulosonate from D-ribulose 5-phosphate
Step 2 of 3: 3-deoxy-8-phosphooctulonate synthase (EC 2.5.1.55). Genes: kdsA (PCA10_45150, S6AI07)
  D-arabinose 5-phosphate + phosphoenolpyruvate + H2O = 3-deoxy-alpha-D-manno-2-octulosonate-8-phosphate + phosphate [RHEA:14053]

Pathway: 3-deoxy-D-manno-octulosonate biosynthesis (carbohydrate biosynthesis) in Metapseudomonas resinovorans NBRC 106553.
